Metabolic network seed_Seed171101_1 of Streptococcus pneumoniae (strain ATCC BAA-255 / R6): one group of reactions.

- dGTP triphosphohydrolase (rxn01352): H(+) + triphosphate + 2'-deoxyguanosine <=> dGTP + H2O [cytoplasm]. Genes: peg.2302
- 2-Phosphoglycolate phosphohydrolase (rxn00980): 2-phosphoglycolate + H2O => glycolate + phosphate [cytoplasm]. Genes: peg.93
- phosphatidylglycerol phosphate phosphatase (periplasm, n-C14:0) (rxn09101): Phosphatidylglycerophosphate (didodecanoyl, n-C12:0) + H2O => Phosphatidylglycerol didodecanoyl + phosphate [cytoplasm]. Genes: peg.1730
- phosphatidylglycerol phosphate phosphatase (periplasm, n-C14:0) (rxn09102): Phosphatidylglycerophosphate (ditetradecanoyl, n-C14:0) + H2O => Phosphatidylglycerol ditetradecanoyl + phosphate [cytoplasm]. Genes: peg.1730
- phosphatidylglycerol phosphate phosphatase (periplasm, n-C14:1) (rxn09103): Phosphatidylglycerophosphate (ditetradec-7-enoyl, n-C14:1) + H2O => Phosphatidylglycerol ditetradec-7-enoyl + phosphate [cytoplasm]. Genes: peg.1730
- phosphatidylglycerol phosphate phosphatase (periplasm, n-C18:1) (rxn09107): Phosphatidylglycerophosphate (dioctadec-11-enoyl, n-C18:1) + H2O => Phosphatidylglycerol dioctadec-11-enoyl + phosphate [cytoplasm]. Genes: peg.1730
- isoheptadecanoyl-Phosphatidylglycerophosphate phosphohydrolase (rxn10265): Diisoheptadecanoylphosphatidylglycerophosphate + H2O => Diisoheptadecanoylphosphatidylglycerol + phosphate [cytoplasm]. Genes: peg.1730
- anteisoheptadecanoyl-Phosphatidylglycerophosphate phosphohydrolase (rxn10266): Dianteisoheptadecanoylphosphatidylglycerophosphate + H2O => Dianteisoheptadecanoylphosphatidylglycerol + phosphate [cytoplasm]. Genes: peg.1730
- isotetradecanoyl-Phosphatidylglycerophosphate phosphohydrolase (rxn10267): Diisotetradecanoylphosphatidylglycerophosphate + H2O => Diisotetradecanoylphosphatidylglycerol + phosphate [cytoplasm]. Genes: peg.1730
- isopentadecanoyl-Phosphatidylglycerophosphate phosphohydrolase (rxn10268): Diisopentadecanoylphosphatidylglycerophosphate + H2O => Diisopentadecanoylphosphatidylglycerol + phosphate [cytoplasm]. Genes: peg.1730
- anteisopentadecanoyl-Phosphatidylglycerophosphate phosphohydrolase (rxn10269): Dianteisopentadecanoylphosphatidylglycerophosphate + H2O => Dianteisopentadecanoylphosphatidylglycerol + phosphate [cytoplasm]. Genes: peg.1730
- isohexadecanoyl-Phosphatidylglycerophosphate phosphohydrolase (rxn10270): Diisohexadecanoylphosphatidylglycerophosphate + H2O => Diisohexadecanoylphosphatidylglycerol + phosphate [cytoplasm]. Genes: peg.1730
- phosphatidylglycerol phosphate phosphatase (periplasm, n-C16:0) (rxn09104): Phosphatidylglycerophosphate dihexadecanoyl + H2O => Phosphatidylglycerol dihexadecanoyl + phosphate [cytoplasm]. Genes: peg.1730
- phosphatidylglycerol phosphate phosphatase (periplasm, n-C16:1) (rxn09105): Phosphatidylglycerophosphate dihexadec-9-enoyl + H2O => Phosphatidylglycerol dihexadec-9-enoyl + phosphate [cytoplasm]. Genes: peg.1730
- phosphatidylglycerol phosphate phosphatase (periplasm, n-C18:0) (rxn09106): Phosphatidylglycerophosphate dioctadecanoyl + H2O => Phosphatidylglycerol dioctadecanoyl + phosphate [cytoplasm]. Genes: peg.1730
- [Acyl-carrier-protein] 4'-pantetheine-phosphohydrolase (rxn06022): Apoprotein [acyl carrier protein] + (R)-4'-phosphopantetheine <=> ACP + H2O [cytoplasm]
- 6-Phospho-D-glucono-1,5-lactone lactonohydrolase (rxn01476): 6-phospho-D-glucono-1,5-lactone + H2O <=> 6-phospho-D-gluconate + H(+) [cytoplasm]. Genes: peg.1357
- (R)-S-Lactoylglutathione hydrolase (rxn01274): (R)-S-lactoylglutathione + H2O => (R)-lactate + H(+) + glutathione [cytoplasm]. Genes: peg.2273
- sn-Glycero-3-phosphocholine glycerophosphohydrolase (rxn00758): sn-glycerol 3-phosphate + H(+) + choline <=> sn-glycerol 3-phosphocholine + H2O [cytoplasm]. Genes: peg.2076
- Glycerophosphodiester phosphodiesterase (rxn08669): sn-glycero-3-phospho-(1'-rac-glycerol) + H2O <=> sn-glycerol 3-phosphate + H(+) + glycerol [cytoplasm]. Genes: peg.2076
- 1D-myo-Inositol 1-phosphate phosphohydrolase (rxn00881): 1D-myo-inositol 1-phosphate + H2O => myo-inositol + phosphate [cytoplasm]. Genes: peg.1259
- 1D-myo-Inositol 4-phosphate phosphohydrolase (rxn00882): 1D-myo-inositol 4-phosphate + H2O => myo-inositol + phosphate [cytoplasm]. Genes: peg.1259
- 1D-myo-Inositol 3-phosphate phosphohydrolase (rxn00883): 1D-myo-inositol 3-phosphate + H2O => myo-inositol + phosphate [cytoplasm]. Genes: peg.1259
- sn-Glycero-3-phosphoethanolamine glycerophosphohydrolase (rxn01073): sn-glycero-3-phosphoethanolamine + H2O <=> sn-glycerol 3-phosphate + H(+) + ethanolamine [cytoplasm]. Genes: peg.2076
- R07677 (rxn07492): L-Ascorbate 6-phosphate + H2O => 3-dehydro-L-gulonate 6-phosphate + H(+) [cytoplasm]. Genes: peg.1840
- 2-Amino-4-hydroxy-6-(erythro-1,2,3-trihydroxypropyl) dihydropteridine triphosphate phosphohydrolase (alkaline optimum) (rxn03167): 7,8-Dihydroneopterin 3'-triphosphate + 3 H2O => Dihydroneopterin + 3 H(+) + 3 phosphate [cytoplasm]
- O-phospho-L-serine phosphohydrolase (rxn00420): O-phospho-L-serine + H2O => L-serine + phosphate [cytoplasm]. Genes: peg.1033 and peg.2051

Group: Hydrolases: acting on ester bonds (EC 3.1)
